N-acetylneuraminate degradation in Nocardioides marinisabuli

Class: Amino-sugar metabolism. Proteins placed by automatic annotation (unreviewed entries).

Sub-pathway: D-fructose 6-phosphate from N-acetylneuraminate
Step 5 of 5: glucosamine-6-phosphate deaminase (EC 3.5.99.6). Genes: nagB (BKA08_002848, A0A7Y9F4Q3)
  alpha-D-glucosamine 6-phosphate + H2O = beta-D-fructose 6-phosphate + NH4(+) [RHEA:12172]
